A KEGG organism pathway
Organism: Vibrio tubiashii (Prokaryotes > Bacteria > other Gammaproteobacteria > Vibrio)
Derived from the reference map by orthology, which does not show that the pathway is active here.
Only part of this genome's gene assignments is listed here.

Genes
* IX91_14095: 6-phosphofructokinase [K00850; EC 2.7.1.11]
* IX91_03365: polyphosphate kinase [K00937; EC 2.7.4.1]
* IX91_12650: polynucleotide phosphorylase/polyadenylase [K00962; EC 2.7.7.8]
* IX91_02365: poly(A) polymerase [K00970; EC 2.7.7.19]
* eno (IX91_12775): enolase [K01689; EC 4.2.1.11]
* rho (IX91_14835): transcription termination factor Rho [K03628]
* IX91_12065: ATP-dependent DNA helicase RecQ [K03654; EC 5.6.2.4]
* IX91_14865: ATP-dependent DNA helicase RecQ [K03654; EC 5.6.2.4]
* IX91_14845: RNA helicase [K03732; EC 5.6.2.7]
* dnaK (IX91_03885): molecular chaperone DnaK [K04043]
* groEL (IX91_00845): molecular chaperone GroEL [K04077; EC 5.6.1.7]
* IX91_21880: RNA helicase [K05592; EC 5.6.2.7]
* IX91_10245: ribonuclease [K08300; EC 3.1.26.12]
* IX91_10065: RNA helicase [K11927; EC 5.6.2.7]
* IX91_18580: RNA helicase [K11927; EC 5.6.2.7]
* IX91_19185: DEAD/DEAH box helicase [K11927; EC 5.6.2.7]
* IX91_01160: exoribonuclease R [K12573; EC 3.1.13.1]
* IX91_03400: polyphosphate kinase [K22468; EC 2.7.4.34]

Name of this pathway: RNA degradation - Vibrio tubiashii
KEGG pathway vtu03018
Class: Genetic Information Processing > Folding, sorting and degradation
